Organism: Mola mola. Proteins placed by automatic annotation (unreviewed entries).

Sub-pathway: UMP from uridine
Step 1 of 1: uridine/cytidine kinase (EC 2.7.1.48). Genes: ENSMMOG00000004567.1 (A0A3Q3VW61), ENSMMOG00000014438.1 (A0A3Q3X9Y7), ENSMMOG00000017480.1 (A0A3Q3XI83), ENSMMOG00000020456.1 (A0A3Q3XPT5)
  uridine + ATP = UMP + ADP + H(+) [RHEA:16825]
  cytidine + ATP = CMP + ADP + H(+) [RHEA:24674]
Step 1 of 1: uridine/cytidine kinase (EC 2.7.1.48). Genes: ENSMMOG00000006116.1 (A0A3Q3VXI4), ENSMMOG00000017480.1 (A0A3Q3XBD6), ENSMMOG00000020456.1 (A0A3Q3XJU3), ENSMMOG00000015767.1 (A0A3Q4BKP7)
  cytidine + ATP = CMP + ADP + H(+) [RHEA:24674]
  uridine + ATP = UMP + ADP + H(+) [RHEA:16825]

Sub-pathway: uracil from uridine (phosphorylase route)
Step 1 of 1: uridine phosphorylase (EC 2.4.2.3); pyrimidine-nucleoside phosphorylase (EC 2.4.2.2). Genes: ENSMMOG00000002409.1 (A0A3Q3VQ11), ENSMMOG00000003768.1 (A0A3Q4AKH3)
  uridine + phosphate = alpha-D-ribose 1-phosphate + uracil [RHEA:24388]

Pathway: UMP biosynthesis via salvage pathway (pyrimidine metabolism) in Mola mola.
